Path2Models BMID000000142524: genome-scale metabolic model of Erwinia pyrifoliae (strain DSM 12163 / CIP 106111 / Ep16/96)
Generated automatically from KEGG and MetaCyc with the SuBliMinaL Toolbox for the Path2Models project (PMID 24180668). The file also holds 1055 placeholder transport steps without genes, one for each metabolite, which are not listed.

The model has 1111 reactions, 2053 metabolites and 638 genes. Metabolites by compartment: intracellular 1011, extracellular 1009, biomass 33.
The model assigns no subsystems; reactions are grouped by the KEGG pathway of their KEGG reaction, so a group may be only a fragment of its pathway. Arrows are two-way because the pipeline did not curate directions.

Subsystems (reactions, genes):
- Purine metabolism: 97, 76
- Pyrimidine metabolism: 72, 52
- Arginine and proline metabolism: 50, 35
- Glycolysis / Gluconeogenesis: 46, 39
- Cysteine and methionine metabolism: 40, 30
- Pyruvate metabolism: 36, 44
- Amino sugar and nucleotide sugar metabolism: 35, 32
- Starch and sucrose metabolism: 34, 30
- Glycine, serine and threonine metabolism: 33, 32
- Phenylalanine, tyrosine and tryptophan biosynthesis: 32, 22
- Alanine, aspartate and glutamate metabolism: 30, 25
- Pentose phosphate pathway: 29, 27
- Fatty acid degradation: 29, 9
- Glycerophospholipid metabolism: 29, 19
- Fatty acid biosynthesis: 28, 12
- Carbon fixation pathways in prokaryotes: 27, 41
- Folate biosynthesis: 27, 18
- One carbon pool by folate: 26, 15
- Citrate cycle (TCA cycle): 25, 26
- Aminoacyl-tRNA biosynthesis: 25, 27
- Methane metabolism: 24, 29
- Valine, leucine and isoleucine biosynthesis: 24, 16
- Glyoxylate and dicarboxylate metabolism: 21, 17
- Ubiquinone and other terpenoid-quinone biosynthesis: 21, 12
- Reactions with no subsystem: 20, 35
- Fatty acid elongation: 20, 8
- Pantothenate and CoA biosynthesis: 20, 21
- Lipopolysaccharide biosynthesis: 20, 16
- Nicotinate and nicotinamide metabolism: 19, 15
- Porphyrin and chlorophyll metabolism: 19, 17
- Carbon fixation in photosynthetic organisms: 18, 16
- Valine, leucine and isoleucine degradation: 18, 14
- Propanoate metabolism: 18, 16
- Galactose metabolism: 17, 12
- Glutathione metabolism: 17, 19
- Vitamin B6 metabolism: 17, 8
- Fructose and mannose metabolism: 16, 17
- Butanoate metabolism: 16, 20
- Terpenoid backbone biosynthesis: 16, 12
- Histidine metabolism: 16, 13
- Biotin metabolism: 16, 13
- Lysine biosynthesis: 15, 16
- Sulfur metabolism: 14, 14
- Peptidoglycan biosynthesis: 14, 10
- Inositol phosphate metabolism: 13, 9
- Thiamine metabolism: 13, 11
- Phenylalanine metabolism: 12, 11
- Selenocompound metabolism: 12, 13
- Pentose and glucuronate interconversions: 11, 10
- Riboflavin metabolism: 11, 8
- Cyanoamino acid metabolism: 10, 9
- beta-Alanine metabolism: 10, 9
- Biosynthesis of unsaturated fatty acids: 9, 10
- Tryptophan metabolism: 9, 8
- Glycerolipid metabolism: 9, 9
- Lysine degradation: 8, 8
- Nitrogen metabolism: 8, 10
- Tyrosine metabolism: 7, 6
- D-Glutamine and D-glutamate metabolism: 7, 7
- Aminobenzoate degradation: 6, 6
- Taurine and hypotaurine metabolism: 6, 9
- C5-Branched dibasic acid metabolism: 6, 11
- Chlorocyclohexane and chlorobenzene degradation: 6, 1
- Streptomycin biosynthesis: 6, 8
- Ascorbate and aldarate metabolism: 5, 4
- Chloroalkane and chloroalkene degradation: 5, 3
- Benzoate degradation: 4, 4
- Ether lipid metabolism: 4, 1
- Arachidonic acid metabolism: 4, 5
- Lipoic acid metabolism: 4, 2
- Caprolactam degradation: 4, 4
- Phenylpropanoid biosynthesis: 4, 2
- Glucosinolate biosynthesis: 3, 4
- Butirosin and neomycin biosynthesis: 3, 3
- Toluene degradation: 3, 2
- Nitrotoluene degradation: 3, 2
- Limonene and pinene degradation: 3, 3
- Geraniol degradation: 2, 2
- Novobiocin biosynthesis: 2, 3
- Isoquinoline alkaloid biosynthesis: 2, 2
- Xylene degradation: 2, 1
- Tropane, piperidine and pyridine alkaloid biosynthesis: 2, 2
- Fluorobenzoate degradation: 2, 1
- D-Alanine metabolism: 2, 2
- Polyketide sugar unit biosynthesis: 2, 4
- alpha-Linolenic acid metabolism: 2, 1
- Naphthalene degradation: 2, 2
- Sphingolipid metabolism: 2, 1
- Glycosphingolipid biosynthesis - ganglio series: 2, 1
- Retinol metabolism: 2, 2
- Glycosaminoglycan degradation: 2, 1
- Synthesis and degradation of ketone bodies: 1, 1
- Dioxin degradation: 1, 1
- Benzoxazinoid biosynthesis: 1, 1
- Biosynthesis of vancomycin group antibiotics: 1, 2
- Tetracycline biosynthesis: 1, 4
- Aflatoxin biosynthesis: 1, 4
- Biosynthesis of type II polyketide products: 1, 2
- Linoleic acid metabolism: 1, 1
- Zeatin biosynthesis: 1, 1
- Penicillin and cephalosporin biosynthesis: 1, 1
- Biosynthesis of ansamycins: 1, 2
- Phosphonate and phosphinate metabolism: 1, 1

Biomass reaction BIOMASS_REACTION: glycine + L-tyrosine zwitterion + L-aspartate(1-) + L-lysinium(1+) + L-threonine zwitterion + L-isoleucine zwitterion + L-leucine zwitterion + L-valine zwitterion + L-argininium(1+) + L-asparagine zwitterion + glutamate(1-) + L-glutamine zwitterion + L-proline + L-histidine zwitterion + L-alanine zwitterion + L-serine + L-cysteine zwitterion + L-methionine zwitterion + L-phenylalanine + L-tryptophan zwitterion + AMP + GMP(3-) + CMP + UMP(2-) + dAMP + dGMP(2-) + dCMP(2-) + dTMP + glycogen + ATP => ADP + phosphate + biomass